L-tyrosine biosynthesis in Paranoxybacillus vitaminiphilus

Class: Amino-acid biosynthesis. Proteins placed by automatic annotation (unreviewed entries).

Sub-pathway: (4-hydroxyphenyl)pyruvate from prephenate (NAD(+) route)
Step 1 of 1: prephenate dehydrogenase (EC 1.3.1.12). Genes: B0I26_102140 (A0A327YNS0)
  prephenate + NAD(+) = 3-(4-hydroxyphenyl)pyruvate + CO2 + NADH [RHEA:13869]
